Pathway: Lipopolysaccharide biosynthesis - Marinilongibacter aquaticus
KEGG pathway maqa00540
Organism: Marinilongibacter aquaticus (Prokaryotes > Bacteria > Bacteroidota > Marinilongibacter)
The steps and any description are KEGG's general ones. This genome's genes are matched to them by orthology.
Only part of this genome's gene assignments is listed here.
Class: Metabolism > Glycan biosynthesis and metabolism

Lipopolysaccharide (LPS) is the major component of the outer membrane of Gram-negative bacteria consisting of three domains: a hydrophobic anchor called lipid A, a non-repeating core oligosaccharide (OS) and a repetitive glycan polymer called O-antigen or O-polysaccharide (O-PS). The enzymes for the biosynthesis of lipid A are well conserved among Gram-negative bacterial species. The core OS connecting lipid A with O-antigen is divided into inner and outer parts. Five core types, K-12 and R1-R4, are identified in Escherichia coli, with the common inner part composed of Kdo (ketodeoxyoctulosonic acid) and Hep (heptose) residues and the outer part made of various sugar residues. O-antigen is the most variable part used for serotyping of pathogenic Escherichia coli, where about 170 types are known. All three domains are involved in toxicity, pathogenicity, antimicrobial resistance and other activities.

Reactions
* UDP-N-acetyl-alpha-D-glucosamine => UDP-3-O-(3-hydroxytetradecanoyl)-N-acetylglucosamine. (3R)-3-Hydroxytetradecanoyl-[acyl-carrier protein] + UDP-N-acetyl-alpha-D-glucosamine <=> Acyl-carrier protein + UDP-3-O-(3-hydroxytetradecanoyl)-N-acetylglucosamine (R04567, EC 2.3.1.129). Catalysed by UDP-N-acetylglucosamine acyltransferase: lpxA (LAG90_01670).
* UDP-3-O-(3-hydroxytetradecanoyl)-D-glucosamine => UDP-2,3-bis(3-hydroxytetradecanoyl)glucosamine. UDP-3-O-(3-hydroxytetradecanoyl)-D-glucosamine + (3R)-3-Hydroxytetradecanoyl-[acyl-carrier protein] <=> UDP-2,3-bis(3-hydroxytetradecanoyl)glucosamine + Acyl-carrier protein (R04550, EC 2.3.1.191). Catalysed by UDP-3-O-[3-hydroxymyristoyl] glucosamine N-acyltransferase: lpxD (LAG90_01660).
* UDP-2,3-bis(3-hydroxytetradecanoyl)glucosamine + Lipid X => Lipid A disaccharide. UDP-2,3-bis(3-hydroxytetradecanoyl)glucosamine + Lipid X <=> UDP + Lipid A disaccharide (R04606, EC 2.4.1.182). Catalysed by lipid-A-disaccharide synthase: lpxB (LAG90_16635).
* Lipid A disaccharide => 2,3,2'3'-Tetrakis(3-hydroxytetradecanoyl)-D-glucosaminyl-1,6-beta-D-glucosamine 1,4'-bisphosphate. ATP + Lipid A disaccharide <=> ADP + 2,3,2'3'-Tetrakis(3-hydroxytetradecanoyl)-D-glucosaminyl-1,6-beta-D-glucosamine 1,4'-bisphosphate (R04657, EC 2.7.1.130). Catalysed by tetraacyldisaccharide 4'-kinase: lpxK (LAG90_02935).
